GMP biosynthesis in Pyrobaculum calidifontis JCM 11548

Class: Purine metabolism. Proteins placed by automatic annotation (unreviewed entries).

Sub-pathway: GMP from XMP (L-Gln route)
Step 1 of 1: GMP synthase (glutamine-hydrolyzing) (EC 6.3.5.2). Genes: guaA (Pcal_1723, A3MWX3)
  XMP + L-glutamine + ATP + H2O = GMP + L-glutamate + AMP + diphosphate + 2 H(+) [RHEA:11680]
